Organism: Catenulispora acidiphila DSM 44928. Proteins placed by automatic annotation (unreviewed entries).

Sub-pathway: AMP from ADP
Step 1 of 1: adenylate kinase (EC 2.7.4.3). Genes: adk (Caci_0952, C7Q424)
  AMP + ATP = 2 ADP [RHEA:12973]

Sub-pathway: AMP from adenine
Step 1 of 1: adenine phosphoribosyltransferase (EC 2.4.2.7). Genes: apt (Caci_2358, C7QJQ3)
  AMP + diphosphate = 5-phospho-alpha-D-ribose 1-diphosphate + adenine [RHEA:16609]

Pathway: AMP biosynthesis via salvage pathway (purine metabolism) in Catenulispora acidiphila DSM 44928.
